Fatty acids biosynthesis in Paenacidovorax monticola KACC 19171

Genome GCF_014489595.1 (Betaproteobacteria); 15 of 15 orthologous groups present.

- AccA, Acetyl-CoA carboxylase alpha subunit (COG0825; EC 6.4.1.2): H9L24_RS22105 (WP_187736428.1, 326 aa)
  hydrogencarbonate + acetyl-CoA + ATP = malonyl-CoA + ADP + phosphate + H(+)
- AccB, Biotin carboxyl carrier protein (COG0511): H9L24_RS11875 (WP_187734833.1, 151 aa)
- AccC, Biotin carboxylase (COG0439; EC 6.3.4.14): H9L24_RS11870 (WP_187734832.1, 449 aa)
  N(6)-biotinyl-L-lysyl-[protein] + hydrogencarbonate + ATP = N(6)-carboxybiotinyl-L-lysyl-[protein] + ADP + phosphate + H(+)
- AccD, Acetyl-CoA carboxylase beta subunit (COG0777; EC 6.4.1.2): H9L24_RS09470 (WP_187737927.1, 290 aa)
  hydrogencarbonate + acetyl-CoA + ATP = malonyl-CoA + ADP + phosphate + H(+)
- FabD, Malonyl CoA-acyl carrier protein transacylase (COG0331; EC 2.3.1.39): H9L24_RS09665 (WP_187737961.1, 316 aa)
  holo-[ACP] + malonyl-CoA = malonyl-[ACP] + CoA
- FabH, 3-oxoacyl-[acyl-carrier-protein] synthase III (COG0332; EC 2.3.1.41;EC 2.3.1.180): H9L24_RS09670 (WP_187737962.1, 325 aa)
  a fatty acyl-[ACP] + malonyl-[ACP] + H(+) = a 3-oxoacyl-[ACP] + holo-[ACP] + CO2; malonyl-[ACP] + acetyl-CoA + H(+) = 3-oxobutanoyl-[ACP] + CO2 + CoA
- FabG, 3-oxoacyl-[acyl-carrier-protein] reductase (COG1028; EC 1.1.1.100): H9L24_RS01115 (WP_187736631.1, 260 aa), H9L24_RS02650 (WP_187736871.1, 252 aa), H9L24_RS03375 (WP_187736982.1, 263 aa), H9L24_RS04085 (WP_187737086.1, 258 aa), H9L24_RS04320 (WP_187737125.1, 245 aa), H9L24_RS04740 (WP_187737188.1, 263 aa), H9L24_RS05015 (WP_187737233.1, 250 aa), H9L24_RS05885 (WP_187737367.1, 260 aa), H9L24_RS05975 (WP_187737384.1, 249 aa), H9L24_RS06515 (WP_187737465.1, 263 aa), H9L24_RS06520 (WP_187737466.1, 258 aa), H9L24_RS07810 (WP_187737667.1, 259 aa), H9L24_RS08290 (WP_187737739.1, 251 aa), H9L24_RS08320 (WP_187737744.1, 245 aa), H9L24_RS09660 (WP_187737960.1, 249 aa), H9L24_RS11395 (WP_187734765.1, 200 aa), H9L24_RS11405 (WP_187734767.1, 243 aa), H9L24_RS14755 (WP_187735292.1, 248 aa), H9L24_RS15060 (WP_187735339.1, 257 aa), H9L24_RS17970 (WP_187735793.1, 261 aa), H9L24_RS18630 (WP_187735896.1, 257 aa), H9L24_RS21985 (WP_187736405.1, 254 aa)
  a (3R)-hydroxyacyl-[ACP] + NADP(+) = a 3-oxoacyl-[ACP] + NADPH + H(+)
- FabA, 3-hydroxymyristoyl/3-hydroxydecanoyl-[acyl carrier protein] dehydratase (COG0764; EC 4.2.1.59): H9L24_RS07470 (WP_187737619.1, 146 aa), H9L24_RS18160 (WP_187735822.1, 170 aa)
  a (3R)-hydroxyacyl-[ACP] = a (2E)-enoyl-[ACP] + H2O
- FabI, Enoyl-[acyl-carrier-protein] reductase (COG0623; EC 1.3.1.9): H9L24_RS01750 (WP_187736732.1, 266 aa), H9L24_RS17830 (WP_187735773.1, 259 aa)
  a 2,3-saturated acyl-[ACP] + NAD(+) = a (2E)-enoyl-[ACP] + NADH + H(+)
- FabB, 3-oxoacyl-[acyl-carrier-protein] synthase (COG0304; EC 2.3.1.41): H9L24_RS09650 (WP_187737959.1, 414 aa), H9L24_RS15415 (WP_187735396.1, 409 aa), H9L24_RS18165 (WP_187735823.1, 404 aa)
  a fatty acyl-[ACP] + malonyl-[ACP] + H(+) = a 3-oxoacyl-[ACP] + holo-[ACP] + CO2
- PaaJ, Acetyl-CoA acetyltransferase (COG0183; EC 2.3.1.9): H9L24_RS02040 (WP_187736781.1, 377 aa), H9L24_RS03355 (WP_187736979.1, 391 aa), H9L24_RS04315 (WP_187737124.1, 392 aa), H9L24_RS04610 (WP_187737167.1, 398 aa), H9L24_RS05980 (WP_187737385.1, 394 aa), H9L24_RS06505 (WP_246483635.1, 352 aa), H9L24_RS07805 (WP_187737666.1, 385 aa), H9L24_RS11410 (WP_187734768.1, 400 aa), H9L24_RS12460 (WP_187734930.1, 399 aa), H9L24_RS15525 (WP_187735414.1, 395 aa), H9L24_RS17300 (WP_187735686.1, 393 aa), H9L24_RS18605 (WP_187735891.1, 384 aa), H9L24_RS19045 (WP_187735956.1, 388 aa)
  2 acetyl-CoA = acetoacetyl-CoA + CoA
- FadB, 3-hydroxyacyl-CoA dehydrogenase (COG1250; EC 1.1.1.35): H9L24_RS02830 (WP_187736900.1, 506 aa), H9L24_RS03350 (WP_187736978.1, 699 aa), H9L24_RS04605 (WP_246483606.1, 717 aa), H9L24_RS12470 (WP_187734932.1, 800 aa), H9L24_RS17795 (WP_187735767.1, 282 aa)
  a (3S)-3-hydroxyacyl-CoA + NAD(+) = a 3-oxoacyl-CoA + NADH + H(+)
- CaiD, Enoyl-CoA hydratase/carnithine racemase (COG1024; EC 4.2.1.17;EC 4.2.1.149): H9L24_RS00615 (WP_187736549.1, 256 aa), H9L24_RS01920 (WP_187736759.1, 363 aa), H9L24_RS02825 (WP_187736899.1, 259 aa), H9L24_RS03350 (WP_187736978.1, 699 aa), H9L24_RS03765 (WP_187737032.1, 288 aa), H9L24_RS04605 (WP_246483606.1, 717 aa), H9L24_RS04625 (WP_187737170.1, 266 aa), H9L24_RS07795 (WP_187737665.1, 263 aa), H9L24_RS11750 (WP_187734817.1, 259 aa), H9L24_RS12445 (WP_187734927.1, 265 aa), H9L24_RS12470 (WP_187734932.1, 800 aa), H9L24_RS13495 (WP_187735106.1, 284 aa), H9L24_RS15165 (WP_187735357.1, 262 aa), H9L24_RS15520 (WP_187735413.1, 262 aa), H9L24_RS15600 (WP_187735425.1, 263 aa), H9L24_RS17445 (WP_187735712.1, 261 aa), H9L24_RS22040 (WP_187736416.1, 263 aa)
  (1) a 4-saturated-(3S)-3-hydroxyacyl-CoA = a (3E)-enoyl-CoA + H2O. (2) a (3S)-3-hydroxyacyl-CoA = a (2E)-enoyl-CoA + H2O; (R)-carnitinyl-CoA = crotonobetainyl-CoA + H2O
- CaiA, Acyl-CoA dehydrogenase (COG1960; EC 1.3.99.-): H9L24_RS01640 (WP_187736714.1, 416 aa), H9L24_RS01685 (WP_246483546.1, 389 aa), H9L24_RS02810 (WP_187736896.1, 424 aa), H9L24_RS03080 (WP_187736938.1, 386 aa), H9L24_RS04115 (WP_187737092.1, 388 aa), H9L24_RS04555 (WP_187737159.1, 567 aa), H9L24_RS04615 (WP_187737168.1, 398 aa), H9L24_RS04620 (WP_187737169.1, 378 aa), H9L24_RS10360 (WP_187738067.1, 393 aa), H9L24_RS10365 (WP_187738068.1, 371 aa), H9L24_RS12480 (WP_187734934.1, 598 aa), H9L24_RS13500 (WP_187735107.1, 398 aa), H9L24_RS14970 (WP_187735324.1, 388 aa), H9L24_RS15005 (WP_187735331.1, 387 aa), H9L24_RS15170 (WP_187735358.1, 335 aa), H9L24_RS15615 (WP_187735428.1, 402 aa), H9L24_RS15620 (WP_187735429.1, 344 aa), H9L24_RS17285 (WP_187735683.1, 395 aa), H9L24_RS17315 (WP_187735689.1, 376 aa), H9L24_RS18625 (WP_187735895.1, 395 aa), H9L24_RS21260 (WP_187736298.1, 398 aa), H9L24_RS22060 (WP_187736419.1, 596 aa)
- AcpP, Acyl carrier protein (COG0236): H9L24_RS06630 (WP_187737487.1, 152 aa), H9L24_RS15410 (WP_187735395.1, 92 aa)
